UMP biosynthesis via de novo pathway in Galactobacter caseinivorans

Class: Pyrimidine metabolism. Proteins placed by automatic annotation (unreviewed entries).

Sub-pathway: (S)-dihydroorotate from bicarbonate
Step 1 of 3: carbamoyl-phosphate synthase (glutamine-hydrolyzing) (EC 6.3.5.5); glutaminase (EC 3.5.1.2). Genes: carA (DWQ67_05220, A0A496PKZ7)
  hydrogencarbonate + L-glutamine + 2 ATP + H2O = carbamoyl phosphate + L-glutamate + 2 ADP + phosphate + 2 H(+) [RHEA:18633]
  L-glutamine + H2O = L-glutamate + NH4(+) [RHEA:15889]
Step 1 of 3: carbamoyl-phosphate synthase (glutamine-hydrolyzing) (EC 6.3.5.5); carbamoyl-phosphate synthase (ammonia) (EC 6.3.4.16). Genes: carB (DWQ67_05215, A0A496PL96)
  hydrogencarbonate + L-glutamine + 2 ATP + H2O = carbamoyl phosphate + L-glutamate + 2 ADP + phosphate + 2 H(+) [RHEA:18633]
  hydrogencarbonate + NH4(+) + 2 ATP = carbamoyl phosphate + 2 ADP + phosphate + 2 H(+) [RHEA:18029]
Step 2 of 3: aspartate carbamoyltransferase (EC 2.1.3.2). Genes: pyrB (DWQ67_05235, A0A496PKY9)
  carbamoyl phosphate + L-aspartate = N-carbamoyl-L-aspartate + phosphate + H(+) [RHEA:20013]
Step 3 of 3: dihydroorotase (EC 3.5.2.3). Genes: pyrC (DWQ67_05230, A0A496PL15)
  (S)-dihydroorotate + H2O = N-carbamoyl-L-aspartate + H(+) [RHEA:24296]

Sub-pathway: orotate from (S)-dihydroorotate (quinone route)
Step 1 of 1: dihydroorotate dehydrogenase (quinone) (EC 1.3.5.2). Genes: pyrD (DWQ67_05015, A0A496PL01)
  (S)-dihydroorotate + a quinone = orotate + a quinol [RHEA:30187]

Sub-pathway: UMP from orotate
Step 1 of 2: orotate phosphoribosyltransferase (EC 2.4.2.10). Genes: pyrE (DWQ67_12180, A0A496PG77)
  orotidine 5'-phosphate + diphosphate = orotate + 5-phospho-alpha-D-ribose 1-diphosphate [RHEA:10380]
Step 2 of 2: orotidine-5'-phosphate decarboxylase (EC 4.1.1.23). Genes: pyrF (DWQ67_05210, A0A496PL85)
  orotidine 5'-phosphate + H(+) = UMP + CO2 [RHEA:11596]
